RNA degradation - Pseudomonas tensinigenes
KEGG pathway ptz03018
Organism: Pseudomonas tensinigenes (Prokaryotes > Bacteria > other Gammaproteobacteria > Pseudomonas)
Projected from a reference pathway through KEGG orthologs, so not all of it need apply to this organism.
Class: Genetic Information Processing > Folding, sorting and degradation

Genes
  HU718_028930: RNA pyrophosphohydrolase [K08311; EC 3.6.1.-]
  rne (HU718_022405): ribonuclease E [K08300; EC 3.1.26.12]
  rhlB (HU718_005965): ATP-dependent RNA helicase RhlB [K03732; EC 5.6.2.7]
  eno (HU718_006725): phosphopyruvate hydratase [K01689; EC 4.2.1.11]
  pnp (HU718_005025): polyribonucleotide nucleotidyltransferase [K00962; EC 2.7.7.8]
  HU718_026555: DEAD/DEAH box helicase [K11927; EC 5.6.2.7]
  HU718_028445: DEAD/DEAH box helicase [K11927; EC 5.6.2.7]
  rnr (HU718_003705): ribonuclease R [K12573; EC 3.1.13.1]
  HU718_021535: DEAD/DEAH box helicase [K05592; EC 5.6.2.7]
  HU718_002400: RecQ family ATP-dependent DNA helicase [K03654; EC 5.6.2.4]
  recQ (HU718_008535): DNA helicase RecQ [K03654; EC 5.6.2.4]
  rho (HU718_029275): transcription termination factor Rho [K03628]
  dnaK (HU718_004915): molecular chaperone DnaK [K04043]
  groL (HU718_024305): chaperonin GroEL [K04077; EC 5.6.1.7]
  hfq (HU718_003650): RNA chaperone Hfq [K03666]
  ppk1 (HU718_029315): polyphosphate kinase 1 [K00937; EC 2.7.4.1]
  ppk2 (HU718_016995): polyphosphate kinase 2 [K22468; EC 2.7.4.34]
  HU718_025970: polynucleotide adenylyltransferase PcnB [K00970; EC 2.7.7.19]
